Tetrahydrofolylpolyglutamate biosynthesis in Lasius niger

Class: Cofactor biosynthesis. Proteins placed by automatic annotation (unreviewed entries).

Member: tetrahydrofolate synthase (EC 6.3.2.17). Genes: RF55_1308 (A0A0J7L735)
  (6S)-5,6,7,8-tetrahydrofolyl-(gamma-L-Glu)(n) + L-glutamate + ATP = (6S)-5,6,7,8-tetrahydrofolyl-(gamma-L-Glu)(n+1) + ADP + phosphate + H(+) [RHEA:10580]
